Organism: Tarenaya hassleriana
Source: MapMan bin assignment (PLAZA 5.0)

Genes assigned to this bin (2):
- THA.LOC104802525
- THA.LOC104804412

MapMan bin: Coenzyme metabolism > tetrahydrofolate metabolism > tetrahydrofolate (THF) interconversions > 5,10-methylene-THF reductase
Identifier: 7.5.7.4
Parent bin: Coenzyme metabolism > tetrahydrofolate metabolism > tetrahydrofolate (THF) interconversions
